Organism: Dothistroma septosporum NZE10. Proteins placed by automatic annotation (unreviewed entries).

Sub-pathway: (4-hydroxyphenyl)pyruvate from prephenate (NADP(+) route)
Step 1 of 1: prephenate dehydrogenase (NADP(+)) (EC 1.3.1.13). Genes: DOTSEDRAFT_73943 (N1PKC3)
  prephenate + NADP(+) = 3-(4-hydroxyphenyl)pyruvate + CO2 + NADPH [RHEA:21640]

Pathway: L-tyrosine biosynthesis (amino-acid biosynthesis) in Dothistroma septosporum NZE10.
